Peptidyl-diphthamide biosynthesis in Fusarium austroafricanum

Class: Protein modification. Proteins placed by automatic annotation (unreviewed entries).

Member: 2-(3-amino-3-carboxypropyl)histidine synthase (EC 2.5.1.108). Genes: F53441_7562 (A0A8H4KFH8)
  L-histidyl-[translation elongation factor 2] + S-adenosyl-L-methionine = 2-[(3S)-amino-3-carboxypropyl]-L-histidyl-[translation elongation factor 2] + S-methyl-5'-thioadenosine + H(+) [RHEA:36783]
Member: diphthine methyl ester synthase (EC 2.1.1.314). Genes: F53441_10366 (A0A8H4K9N4)
  2-[(3S)-amino-3-carboxypropyl]-L-histidyl-[translation elongation factor 2] + 4 S-adenosyl-L-methionine = diphthine methyl ester-[translation elongation factor 2] + 4 S-adenosyl-L-homocysteine + 3 H(+) [RHEA:42652]
Member. Genes: F53441_4683 (A0A8H4P0F9)
  2 [3Fe-4S](0)-[protein] + 2 Fe(2+)-[Dph3] + NADH = 2 [4Fe-4S](1+)-[protein] + 2 [Dph3] + NAD(+) + H(+) [RHEA:71239]
  [3Fe-4S](1+)-[protein] + Fe(2+)-[Dph3] = [3Fe-4S](0)-[protein] + Fe(3+)-[Dph3] [RHEA:71235]
Other members. Genes: F53441_3402 (A0A8H4KRM9)
